FMN biosynthesis in Advenella mimigardefordensis DPN7

Class: Cofactor biosynthesis. Proteins placed by automatic annotation (unreviewed entries).

Sub-pathway: FMN from riboflavin (ATP route)
Step 1 of 1: riboflavin kinase (EC 2.7.1.26); FAD synthase (EC 2.7.7.2). Genes: ribF (MIM_c16000, W0PA33)
  riboflavin + ATP = FMN + ADP + H(+) [RHEA:14357]
  FMN + ATP + H(+) = FAD + diphosphate [RHEA:17237]
